# Monobactam biosynthesis - Haemophilus sp. oral taxon 036
KEGG pathway hay00261
Organism: Haemophilus sp. oral taxon 036 (Prokaryotes > Bacteria > other Gammaproteobacteria > Haemophilus)
Derived from the reference map by orthology, which does not show that the pathway is active here.
Class: Metabolism > Biosynthesis of other secondary metabolites

Reactions
- L-Aspartate => 4-Phospho-L-aspartate. ATP + L-Aspartate <=> ADP + 4-Phospho-L-aspartate (R00480, EC 2.7.2.4). Catalysed by aspartate kinase: C3V42_00890; bifunctional aspartokinase / homoserine dehydrogenase 1: C3V42_01980.
- Pyruvate + L-Aspartate 4-semialdehyde => (2S,4S)-4-Hydroxy-2,3,4,5-tetrahydrodipicolinate. L-Aspartate 4-semialdehyde + Pyruvate <=> (2S,4S)-4-Hydroxy-2,3,4,5-tetrahydrodipicolinate + H2O (R10147, EC 4.3.3.7). Catalysed by 4-hydroxy-tetrahydrodipicolinate synthase: C3V42_05325.
- (2S,4S)-4-Hydroxy-2,3,4,5-tetrahydrodipicolinate => 2,3,4,5-Tetrahydrodipicolinate. 2,3,4,5-Tetrahydrodipicolinate + NAD+ + H2O <=> (2S,4S)-4-Hydroxy-2,3,4,5-tetrahydrodipicolinate + NADH + H+ (R04198, EC 1.17.1.8). Catalysed by 4-hydroxy-tetrahydrodipicolinate reductase: C3V42_08175.
- (2S,4S)-4-Hydroxy-2,3,4,5-tetrahydrodipicolinate => 2,3,4,5-Tetrahydrodipicolinate. 2,3,4,5-Tetrahydrodipicolinate + NADP+ + H2O <=> (2S,4S)-4-Hydroxy-2,3,4,5-tetrahydrodipicolinate + NADPH + H+ (R04199, EC 1.17.1.8). Catalysed by 4-hydroxy-tetrahydrodipicolinate reductase: C3V42_08175.

Other genes on the map
- asd (C3V42_03755): aspartate-semialdehyde dehydrogenase [K00133; EC 1.2.1.11]
